MapMan bin: Protein modification > phosphorylation > protein aspartate phosphatase superfamily > FCP phosphatase families > subcluster J phosphatase
Species: Solanum lycopersicum
Database: MapMan bin assignment (MapMan store resource 539)
Identifier: 18.4.26.1.8
Parent bin: Protein modification > phosphorylation > protein aspartate phosphatase superfamily > FCP phosphatase families

Genes assigned to this bin (2):
- LOC101247564 (ubiquitin-like domain-containing CTD phosphatase)
- Solyc01g058590
